Aminoacyl-tRNA synthetases in Microbacteriaceae bacterium SG E 30 P1

Genome GCA_020535405.1 (Actinomycetota); 21 of 26 orthologous groups present.

- AlaS, Alanyl-tRNA synthetase (COG0013; EC 6.1.1.7): LH407_00105 (UDF13307.1, 884 aa)
  tRNA(Ala) + L-alanine + ATP = L-alanyl-tRNA(Ala) + AMP + diphosphate
- AsnS, Aspartyl/asparaginyl-tRNA synthetase (COG0017; EC 6.1.1.22): LH407_08980 (UDF12296.1, 442 aa)
  tRNA(Asn) + L-asparagine + ATP = L-asparaginyl-tRNA(Asn) + AMP + diphosphate + H(+)
- ArgS, Arginyl-tRNA synthetase (COG0018; EC 6.1.1.19): LH407_02410 (UDF13728.1, 550 aa)
  tRNA(Arg) + L-arginine + ATP = L-arginyl-tRNA(Arg) + AMP + diphosphate
- CysS, Cysteinyl-tRNA synthetase (COG0215; EC 6.1.1.16): LH407_04605 (UDF14144.1, 470 aa)
  tRNA(Cys) + L-cysteine + ATP = L-cysteinyl-tRNA(Cys) + AMP + diphosphate
- GatA, Asp-tRNAAsn/Glu-tRNAGln amidotransferase A subunit or related amidase (COG0154; EC 6.3.5.7): LH407_02475 (UDF13740.1, 467 aa), LH407_03160 (UDF13870.1, 619 aa), LH407_04195 (UDF14065.1, 707 aa), LH407_11230 (UDF12722.1, 501 aa), LH407_12345 (UDF12935.1, 498 aa), LH407_13200 (UDF13099.1, 860 aa), LH407_13860 (UDF13224.1, 561 aa)
  L-glutamyl-tRNA(Gln) + L-glutamine + ATP + H2O = L-glutaminyl-tRNA(Gln) + L-glutamate + ADP + phosphate + H(+)
- GatB, Asp-tRNAAsn/Glu-tRNAGln amidotransferase B subunit (COG0064): LH407_12375 (UDF12941.1, 505 aa)
- GatC, Asp-tRNAAsn/Glu-tRNAGln amidotransferase C subunit (COG0721): LH407_12340 (UDF12934.1, 99 aa)
- GRS1, Glycyl-tRNA synthetase (COG0423; EC 6.1.1.14): LH407_13615 (UDF13180.1, 460 aa)
  tRNA(Gly) + glycine + ATP = glycyl-tRNA(Gly) + AMP + diphosphate
- HisS, Histidyl-tRNA synthetase (COG0124; EC 6.1.1.21): LH407_03565 (UDF13944.1, 423 aa)
  tRNA(His) + L-histidine + ATP = L-histidyl-tRNA(His) + AMP + diphosphate + H(+)
- IleS, Isoleucyl-tRNA synthetase (COG0060; EC 6.1.1.5): LH407_13085 (UDF13077.1, 1092 aa)
  tRNA(Ile) + L-isoleucine + ATP = L-isoleucyl-tRNA(Ile) + AMP + diphosphate
- LeuS, Leucyl-tRNA synthetase (COG0495; EC 6.1.1.4): LH407_13400 (UDF13138.1, 847 aa)
  tRNA(Leu) + L-leucine + ATP = L-leucyl-tRNA(Leu) + AMP + diphosphate
- LysU, Lysyl-tRNA synthetase (class II) (COG1190; EC 6.1.1.6): LH407_05950 (UDF14404.1, 500 aa)
  tRNA(Lys) + L-lysine + ATP = L-lysyl-tRNA(Lys) + AMP + diphosphate
- MetG, Methionyl-tRNA synthetase (COG0143; EC 6.1.1.10): LH407_03845 (UDF13999.1, 516 aa)
  tRNA(Met) + L-methionine + ATP = L-methionyl-tRNA(Met) + AMP + diphosphate
- PheS, Phenylalanyl-tRNA synthetase alpha subunit (COG0016; EC 6.1.1.20): LH407_01535 (UDF13560.1, 346 aa)
  tRNA(Phe) + L-phenylalanine + ATP = L-phenylalanyl-tRNA(Phe) + AMP + diphosphate + H(+)
- PheT, Phenylalanyl-tRNA synthetase beta subunit (COG0072; EC 6.1.1.20): LH407_01530 (UDF13559.1, 837 aa)
  tRNA(Phe) + L-phenylalanine + ATP = L-phenylalanyl-tRNA(Phe) + AMP + diphosphate + H(+)
- ProS, Prolyl-tRNA synthetase (COG0442; EC 6.1.1.15): LH407_02130 (UDF13673.1, 588 aa)
  tRNA(Pro) + L-proline + ATP = L-prolyl-tRNA(Pro) + AMP + diphosphate
- SerS, Seryl-tRNA synthetase (COG0172; EC 6.1.1.11): LH407_08245 (UDF12157.1, 420 aa)
  (1) tRNA(Ser) + L-serine + ATP = L-seryl-tRNA(Ser) + AMP + diphosphate + H(+). (2) tRNA(Sec) + L-serine + ATP = L-seryl-tRNA(Sec) + AMP + diphosphate + H(+)
- TrpS, Tryptophanyl-tRNA synthetase (COG0180; EC 6.1.1.2): LH407_10270 (UDF12536.1, 334 aa)
  tRNA(Trp) + L-tryptophan + ATP = L-tryptophyl-tRNA(Trp) + AMP + diphosphate + H(+)
- TyrS, Tyrosyl-tRNA synthetase (COG0162; EC 6.1.1.1): LH407_01475 (UDF13548.1, 433 aa)
  tRNA(Tyr) + L-tyrosine + ATP = L-tyrosyl-tRNA(Tyr) + AMP + diphosphate + H(+)
- ThrS, Threonyl-tRNA synthetase (COG0441; EC 6.1.1.3): LH407_00005 (UDF14727.1, 637 aa)
  tRNA(Thr) + L-threonine + ATP = L-threonyl-tRNA(Thr) + AMP + diphosphate + H(+)
- ValS, Valyl-tRNA synthetase (COG0525; EC 6.1.1.9): LH407_13040 (UDF13068.1, 858 aa)
  tRNA(Val) + L-valine + ATP = L-valyl-tRNA(Val) + AMP + diphosphate
Not found in this genome: AspS (COG0173), GlyS (COG0751), GlyQ (COG0752), LysS (COG1384), SepRS (COG2024)
